One subsystem of AGORA2 Enterococcus asini ATCC 700915, a genome-scale metabolic model of Enterococcus asini ATCC 700915, version 2.01: 4 reactions and 4 genes.

1. S-adenosylmethione:2-demthylmenaquinone methyltransferase (menaquinone 8)
   2-Demethylmenaquinone 8 + S-Adenosyl-L-methionine <-> S-Adenosyl-L-homocysteine + H+ + Menaquinone 8  (cytosol)
   Genes: g.30358.CDS.944
   MetaNetX MNXR68360

2. 2-heptaprenyl-1,4-naphthoquinone methyltransferase (EC 2.1.1.163), EC 2.1.1.-
   S-Adenosyl-L-methionine + Demethylphylloquinone <-> S-Adenosyl-L-homocysteine + H+ + phylloquinone  (cytosol)
   Genes: g.30358.CDS.944
   MetaNetX MNXR74897

3. 1,4-dihydroxy-6-naphthoate octaprenyltransferase (predicted reaction)
   1,4-dihydroxy-6-naphthoate + H+ + all-trans-Octaprenyl diphosphate -> 2-Demethylmenaquinol 8 + CO2 + Diphosphate  (cytosol)
   Genes: 1158606.4.247.peg or 1158606.4.248.peg

4. 2-Octaprenylphenol hydroxylase
   2-Octaprenylphenol + 0.5 O2 -> 2-Octaprenyl-6-hydroxyphenol  (cytosol)
   Genes: 1158606.3.peg.1874
   MetaNetX MNXR3980

Genes: g.30358.CDS.944, 1158606.4.247.peg, 1158606.4.248.peg, 1158606.3.peg.1874

Subsystem: Ubiquinone and other terpenoid-quinone biosynthesis